Pathway: Arachidonic acid metabolism - Ostrea edulis (European flat oyster)
KEGG pathway oed00590
Organism: Ostrea edulis (European flat oyster) (Eukaryotes > Animals > other Protostomes > Mollusks)
Genes are placed on KEGG's reference pathway by orthology. The organism may not use every step.
Class: Metabolism > Lipid metabolism

[Reactions]
  Phosphatidylcholine <=> Arachidonate. Phosphatidylcholine + H2O <=> 1-Acyl-sn-glycero-3-phosphocholine + Arachidonate (R01317, EC 3.1.1.4). Catalysed by secretory phospholipase A2: 125650868, 125651870, 125664893, 125667014, 125671808, 125675339; cytosolic phospholipase A2: 125658004, 125678675; calcium-independent phospholipase A2: 125672180.
  Arachidonate => Prostaglandin G2. Arachidonate + 2 Oxygen <=> Prostaglandin G2 (R01590, EC 1.14.99.1). Catalysed by prostaglandin-endoperoxide synthase 2: 125678677.
  Prostaglandin G2 => Prostaglandin H2. Prostaglandin H2 + Acceptor + H2O <=> Prostaglandin G2 + Reduced acceptor (R00073, EC 1.14.99.1). Catalysed by prostaglandin-endoperoxide synthase 2: 125678677.
  Prostaglandin F2alpha => 15-Keto-prostaglandin F2alpha. Prostaglandin F2alpha + NAD+ <=> 15-Keto-prostaglandin F2alpha + NADH + H+ (R02683, EC 1.1.1.141). Catalysed by 15-hydroxyprostaglandin dehydrogenase (NAD): 125649057, 125649557, 125649558, 125649559, 125651712, 125651713, 125651778, 125676138.
  Prostaglandin H2 <=> Prostaglandin E2 (R02265, EC 5.3.99.3). Catalysed by microsomal prostaglandin-E synthase 2: 125679678.
  Prostaglandin E2 => (5Z,13E)-11alpha-Hydroxy-9,15-dioxoprost-5,13-dienoate. Prostaglandin E2 + NAD+ <=> (5Z,13E)-11alpha-Hydroxy-9,15-dioxoprost-5,13-dienoate + NADH + H+ (R02580, EC 1.1.1.141). Catalysed by 15-hydroxyprostaglandin dehydrogenase (NAD): 125649057, 125649557, 125649558, 125649559, 125651712, 125651713, 125651778, 125676138.
  (5Z,13E)-11alpha-Hydroxy-9,15-dioxoprost-5,13-dienoate => (5Z)-11alpha-Hydroxy-9,15-dioxoprostanoate. (5Z)-11alpha-Hydroxy-9,15-dioxoprostanoate + NAD+ <=> (5Z,13E)-11alpha-Hydroxy-9,15-dioxoprost-5,13-dienoate + NADH + H+ (R04556, EC 1.3.1.48). Catalysed by prostaglandin reductase 3: 125647202; prostaglandin reductase 1: 125653406, 130048317; prostaglandin reductase 2: 125650934.
  (5Z,13E)-11alpha-Hydroxy-9,15-dioxoprost-5,13-dienoate => (5Z)-11alpha-Hydroxy-9,15-dioxoprostanoate. (5Z)-11alpha-Hydroxy-9,15-dioxoprostanoate + NADP+ <=> (5Z,13E)-11alpha-Hydroxy-9,15-dioxoprost-5,13-dienoate + NADPH + H+ (R04557, EC 1.3.1.48). Catalysed by prostaglandin reductase 3: 125647202; prostaglandin reductase 1: 125653406, 130048317; prostaglandin reductase 2: 125650934.
  Prostaglandin E2 => Prostaglandin F2alpha. Prostaglandin F2alpha + NADP+ <=> Prostaglandin E2 + NADPH + H+ (R02581, EC 1.1.1.184, 1.1.1.189). Catalysed by carbonyl reductase 1: 125663961, 125664113, 130046278, 130046348, 130054884.
  Prostaglandin H2 <=> Prostaglandin D2 (R02266, EC 5.3.99.2). Catalysed by prostaglandin-H2 D-isomerase / glutathione transferase: 125646763, synthase-like, 125654208, 125654721, 125655899, 125656073, 125668704, 125668705, 130054451, 130054452.
  Prostaglandin H2 <=> Thromboxane A2 (R02268, EC 5.3.99.5). Catalysed by thromboxane-A synthase: 125680763.
  Prostaglandin H2 => Prostaglandin F2alpha. Thioredoxin + Prostaglandin H2 <=> Thioredoxin disulfide + Prostaglandin F2alpha (R09506, EC 1.11.1.20). Catalysed by prostamide/prostaglandin F2alpha synthase: 125664582, 125676318, 130052268.
  Arachidonate => 15(S)-HPETE. Arachidonate + Oxygen <=> 15(S)-HPETE (R01593, EC 1.13.11.33). Catalysed by arachidonate 15-lipoxygenase (second type) / 8-lipoxygenase (S-type): 125676787.
  15(S)-HPETE => (15S)-15-Hydroxy-5,8,11-cis-13-trans-eicosatetraenoate. 2 Glutathione + 15(S)-HPETE <=> Glutathione disulfide + (15S)-15-Hydroxy-5,8,11-cis-13-trans-eicosatetraenoate + H2O (R07035, EC 1.11.1.12). Catalysed by phospholipid-hydroperoxide glutathione peroxidase: 125668418.
  15(S)-HPETE <=> 15H-11,12-EETA (R07042, EC 1.14.14.1). Catalysed by cytochrome P450 family 2 subfamily J: 125650159, 125650617, 125651484, 125651530, 125652691, 125652692, 125652694, 125652695, 125654191, 125656391, 125681271, 125683308, 130046407, 130054718.
  15H-11,12-EETA => 11,12,15-THETA. 15H-11,12-EETA + H2O <=> 11,12,15-THETA (R07044, EC 1.14.14.1). Catalysed by cytochrome P450 family 2 subfamily J: 125650159, 125650617, 125651484, 125651530, 125652691, 125652692, 125652694, 125652695, 125654191, 125656391, 125681271, 125683308, 130046407, 130054718.
  15(S)-HPETE <=> 11H-14,15-EETA (R07043, EC 1.14.14.1). Catalysed by cytochrome P450 family 2 subfamily J: 125650159, 125650617, 125651484, 125651530, 125652691, 125652692, 125652694, 125652695, 125654191, 125656391, 125681271, 125683308, 130046407, 130054718.
  11H-14,15-EETA => 11,14,15-THETA. 11H-14,15-EETA + H2O <=> 11,14,15-THETA (R07045, EC 1.14.14.1). Catalysed by cytochrome P450 family 2 subfamily J: 125650159, 125650617, 125651484, 125651530, 125652691, 125652692, 125652694, 125652695, 125654191, 125656391, 125681271, 125683308, 130046407, 130054718.
  Arachidonate => 5(S)-HPETE. Arachidonate + Oxygen <=> 5(S)-HPETE (R01595, EC 1.13.11.34). Catalysed by arachidonate 5-lipoxygenase: 125650846, 125652902, 125652924, 125652925, 125681975, 130054742.
  5(S)-HPETE => Leukotriene A4. 5(S)-HPETE <=> Leukotriene A4 + H2O (R03058, EC 1.13.11.34). Catalysed by arachidonate 5-lipoxygenase: 125650846, 125652902, 125652924, 125652925, 125681975, 130054742.
  Leukotriene A4 => Leukotriene B4. Leukotriene A4 + H2O <=> Leukotriene B4 (R03057, EC 3.3.2.6). Catalysed by leukotriene-A4 hydrolase: 125656983.
  Leukotriene B4 => 12-Keto-leukotriene B4. Leukotriene B4 + NAD+ <=> 12-Keto-leukotriene B4 + H+ + NADH (R03863, EC 1.3.1.48). Catalysed by prostaglandin reductase 3: 125647202; prostaglandin reductase 1: 125653406, 130048317; prostaglandin reductase 2: 125650934.
  Leukotriene B4 => 12-Keto-leukotriene B4. Leukotriene B4 + NADP+ <=> 12-Keto-leukotriene B4 + H+ + NADPH (R03864, EC 1.3.1.48). Catalysed by prostaglandin reductase 3: 125647202; prostaglandin reductase 1: 125653406, 130048317; prostaglandin reductase 2: 125650934.
  Leukotriene C4 => Leukotriene D4. Leukotriene C4 + H2O <=> Leukotriene D4 + L-Glutamate (R09875, EC 3.4.19.14). Catalysed by gamma-glutamyltranspeptidase / glutathione hydrolase / leukotriene-C4 hydrolase: 125659800, 125675488, 125678967, 125683444.
  5(S)-HPETE => 5(S)-HETE. 2 Glutathione + 5(S)-HPETE <=> Glutathione disulfide + 5(S)-HETE + H2O (R07034, EC 1.11.1.12). Catalysed by phospholipid-hydroperoxide glutathione peroxidase: 125668418.
  12(S)-HPETE => 12(S)-HETE. 2 Glutathione + 12(S)-HPETE <=> Glutathione disulfide + 12(S)-HETE + H2O (R13043, EC 1.11.1.12). Catalysed by phospholipid-hydroperoxide glutathione peroxidase: 125668418.
  Arachidonate => 12(R)-HPETE. Arachidonate + Oxygen <=> 12(R)-HPETE (R07038, EC 1.13.11.-). Catalysed by arachidonate 12-lipoxygenase (R-type): 125677165, 125677166.
  Arachidonate => 20-HETE. Arachidonate + [Reduced NADPH---hemoprotein reductase] + Oxygen <=> 20-HETE + [Oxidized NADPH---hemoprotein reductase] + H2O (R07041, EC 1.14.14.80). Catalysed by long-chain fatty acid omega-monooxygenase: 125683403.
  Arachidonate => 19(S)-HETE. Arachidonate + [Reduced NADPH---hemoprotein reductase] + Oxygen <=> 19(S)-HETE + [Oxidized NADPH---hemoprotein reductase] + H2O (R07046, EC 1.14.14.1, 1.14.14.80). Catalysed by cytochrome P450 family 2 subfamily J: 125650159, 125650617, 125651484, 125651530, 125652691, 125652692, 125652694, 125652695, 125654191, 125656391, 125681271, 125683308, 130046407, 130054718; long-chain fatty acid omega-monooxygenase: 125683403.
  Arachidonate => 14,15-EET. Arachidonate + Oxygen + NADPH + H+ <=> 14,15-EET + NADP+ + H2O (R07048, EC 1.14.14.1). Catalysed by cytochrome P450 family 2 subfamily B: 130048152; cytochrome P450 family 2 subfamily J: 125650159, 125650617, 125651484, 125651530, 125652691, 125652692, 125652694, 125652695, 125654191, 125656391, 125681271, 125683308, 130046407, 130054718.
  Arachidonate => 11,12-EET. Arachidonate + Oxygen + NADPH + H+ <=> 11,12-EET + NADP+ + H2O (R07050, EC 1.14.14.1). Catalysed by cytochrome P450 family 2 subfamily B: 130048152; cytochrome P450 family 2 subfamily J: 125650159, 125650617, 125651484, 125651530, 125652691, 125652692, 125652694, 125652695, 125654191, 125656391, 125681271, 125683308, 130046407, 130054718.
  Arachidonate => 8,9-EET. Arachidonate + Oxygen + NADPH + H+ <=> 8,9-EET + NADP+ + H2O (R07051, EC 1.14.14.1). Catalysed by cytochrome P450 family 2 subfamily B: 130048152; cytochrome P450 family 2 subfamily J: 125650159, 125650617, 125651484, 125651530, 125652691, 125652692, 125652694, 125652695, 125654191, 125656391, 125681271, 125683308, 130046407, 130054718.
  Arachidonate => 5,6-EET. Arachidonate + Oxygen + NADPH + H+ <=> 5,6-EET + NADP+ + H2O (R07052, EC 1.14.14.1). Catalysed by cytochrome P450 family 2 subfamily B: 130048152; cytochrome P450 family 2 subfamily J: 125650159, 125650617, 125651484, 125651530, 125652691, 125652692, 125652694, 125652695, 125654191, 125656391, 125681271, 125683308, 130046407, 130054718.
  Arachidonate => 8(S)-HPETE. Arachidonate + Oxygen <=> 8(S)-HPETE (R07053, EC 1.13.11.-). Catalysed by arachidonate 15-lipoxygenase (second type) / 8-lipoxygenase (S-type): 125676787.

[Other genes on the map]
  130052327: phospholipase
  130052329: phospholipase
  130052330: phospholipase
